Organism: Culex quinquefasciatus. Proteins placed by automatic annotation (unreviewed entries).

Other members. Genes: 6031775 (B0W1A2)

Pathway: tetrahydrobiopterin biosynthesis (cofactor biosynthesis) in Culex quinquefasciatus.
